Organism: Rhododendron simsii. Proteins placed by automatic annotation (unreviewed entries).

Member: aldose 1-epimerase (EC 5.1.3.3). Genes: RHSIM_Rhsim12G0157700 (A0A834G4W1), RHSIM_Rhsim08G0067800 (A0A834GGX0), RHSIM_Rhsim08G0067600 (A0A834LDF8)
  alpha-D-glucose = beta-D-glucose [RHEA:10264]
Member: hexokinase (EC 2.7.1.1). Genes: RHSIM_Rhsim05G0029000 (A0A834GVF2), RHSIM_Rhsim05G0028700 (A0A834LNX0)
  a D-hexose + ATP = a D-hexose 6-phosphate + ADP + H(+) [RHEA:22740]
Member: hexokinase (EC 2.7.1.1). Genes: RHSIM_Rhsim05G0039500 (A0A834GWI9), RHSIM_Rhsim03G0236500 (A0A834LSD2)
  a D-hexose + ATP = a D-hexose 6-phosphate + ADP + H(+) [RHEA:22740]
  D-fructose + ATP = D-fructose 6-phosphate + ADP + H(+) [RHEA:16125]
Other members. Genes: RHSIM_Rhsim12G0083600 (A0A834G2D1), RHSIM_Rhsim10G0085000 (A0A834GEJ8), RHSIM_Rhsim06G0021800 (A0A834LNW5)

Pathway: hexose metabolism (carbohydrate metabolism) in Rhododendron simsii.
